Molybdopterin biosynthesis in Machaerirhynchus nigripectus

Class: Cofactor biosynthesis. Proteins placed by automatic annotation (unreviewed entries).

Member: molybdopterin molybdotransferase (EC 2.10.1.1); molybdopterin adenylyltransferase (EC 2.7.7.75). Genes: Gphn (MACNIG_R04950, A0A7K6JDL8)
  adenylyl-molybdopterin + molybdate = Mo-molybdopterin + AMP + H(+) [RHEA:35047]
  molybdopterin + ATP + H(+) = adenylyl-molybdopterin + diphosphate [RHEA:31331]
Other members. Genes: Mocs1_0 (MACNIG_R05504, A0A7K6J3E1), Mocs2_1 (MACNIG_R15432, A0A7K6JHQ8)
